A KEGG organism pathway
Organism: Halobacterium salinarum NRC-1 (Prokaryotes > Archaea > Methanobacteriota > Halobacterium)
Genes are placed on KEGG's reference pathway by orthology. The organism may not use every step.

## Reaction sequence 1 (genes listed for only part of it)
1) UDP-N-acetyl-alpha-D-glucosamine => UDP-N-acetyl-2-amino-2-deoxy-D-glucuronate. Reaction R00421. No gene is listed for this step.
2) UDP-N-acetyl-2-amino-2-deoxy-D-glucuronate <=> UDP-N-acetyl-D-galactosaminuronic acid (R08706, EC 5.1.3.45). Catalysed by UDP-N-acetylglucosamine/UDP-N-acetyl-alpha-D-glucosaminouronate 4-epimerase: gmd (VNG_0065G).
3) From the substrate of step 1: UDP-N-acetyl-alpha-D-glucosamine <=> UDP-N-acetyl-D-galactosamine (R00418, EC 5.1.3.7). Catalysed by UDP-N-acetylglucosamine/UDP-N-acetyl-alpha-D-glucosaminouronate 4-epimerase: gmd.
4) UDP-N-acetyl-D-galactosamine => UDP-N-acetyl-D-galactosaminuronic acid. Reaction R06894. No gene is listed for this step.

## Further reactions
UDP-glucose => UDP-glucuronate. UDP-glucose + H2O + 2 NAD+ <=> UDP-glucuronate + 2 NADH + 2 H+ (R00286, EC 1.1.1.22). Catalysed by UDPglucose 6-dehydrogenase: ugd (VNG_0046G), udg1 (VNG_1048G).
D-Glucose 1-phosphate => dTDP-glucose. dTTP + D-Glucose 1-phosphate <=> Diphosphate + dTDP-glucose (R02328, EC 2.7.7.24). Catalysed by glucose-1-phosphate thymidylyltransferase: graD5 (VNG_0008G), graD6 (VNG_0047G), graD3 (VNG_0064G), graD1 (VNG_0390G), graD4 (VNG_1055G); UDP-N-acetylglucosamine diphosphorylase / glucose-1-phosphate thymidylyltransferase / UDP-N-acetylgalactosamine diphosphorylase / glucosamine-1-phosphate N-acetyltransferase / galactosamine-1-phosphate N-acetyltransferase: graD2 (VNG_0009G).
D-Mannose 1-phosphate <=> GDP-mannose. GTP + D-Mannose 1-phosphate <=> Diphosphate + GDP-mannose (R00885, EC 2.7.7.13). Catalysed by mannose-1-phosphate guanylyltransferase: manC (VNG_2159G).
N-Acetyl-alpha-D-glucosamine 1-phosphate => UDP-N-acetyl-alpha-D-glucosamine. UTP + N-Acetyl-alpha-D-glucosamine 1-phosphate <=> Diphosphate + UDP-N-acetyl-alpha-D-glucosamine (R00416, EC 2.7.7.23). Catalysed by UDP-N-acetylglucosamine diphosphorylase / glucose-1-phosphate thymidylyltransferase / UDP-N-acetylgalactosamine diphosphorylase / glucosamine-1-phosphate N-acetyltransferase / galactosamine-1-phosphate N-acetyltransferase: graD2.

This pathway is O-Antigen nucleotide sugar biosynthesis - Halobacterium salinarum NRC-1.
KEGG pathway hal00541
Class: Metabolism > Glycan biosynthesis and metabolism
